Neuroactive ligand-receptor interaction - Leptonychotes weddellii (Weddell seal)
KEGG pathway lww04080
Organism: Leptonychotes weddellii (Weddell seal) (Eukaryotes > Animals > Mammals > Carnivora)
Genes are placed on KEGG's reference pathway by orthology. The organism may not use every step.
Class: Environmental Information Processing > Signaling molecules and interaction

Interactions and regulation (reference wiring, genes placed by orthology):
Key: -> activation, -| inhibition, => induced expression, =| repressed expression, --- binding, -+- dissociation, ..> indirect effect, -/- lost interaction, ... state change.
Acetylcholine -> CHRM1 group (CHRM1, CHRM2, CHRM3, CHRM4, CHRM5)
L-Adrenaline/L-Noradrenaline -> ADRA1A group (ADRA1A, ADRA1B, ADRA1D, ADRA2A, ADRA2B, ADRA2C, ADRB1, ADRB2, ADRB3)
Dopamine -> DRD1 group (DRD1, DRD2, DRD3, DRD4, DRD5)
GHRL -> GHSR
KISS1 -> KISS1R
POMC -> MC1R group (MC1R, MC2R, MC3R, MC4R)
PRSS2 group (PRSS2, F2, PLG, GZMA, 102739415 [PRSS1_2_3], 102741213 [PRSS1_2_3], 102725822 [CTSG]) -> F2R group (F2R, F2RL1, F2RL2, F2RL3)
UTS2/UTS2B -> UTS2R
AVP -> AVPR1A/AVPR1B/AVPR2
Anandamide/2-Arachidonoylglycerol -> CNR1/CNR2
2-Acetyl-1-alkyl-sn-glycero-3-phosphocholine -> PTAFR
ADM/IAPP/102734538 [CALC] -> CALCR/CALCRL
CRH group (CRH, UCN, UCN2, UCN3) -> CRHR1/CRHR2
Calcitonin -> CALCR/CALCRL
SLURP1 group (SLURP1, SLURP2, LYPD6, LYPD6B, LYNX1) -> CHRNA1 group (CHRNA1, CHRNA2, CHRNA3, CHRNA4, CHRNA5, CHRNA6, CHRNA9, CHRNA10, CHRNB1, CHRNB2, CHRNB3, CHRNB4, CHRND, CHRNE, CHRNG, 102726125 [CHRNA7])
N-Acetylaspartylglutamate -> GRIN1 group (GRIN1, GRIN2A, GRIN2B, GRIN2C, GRIN2D, GRIN3A, GRIN3B)
4-Aminobutanoate -> GABRA6 group (GABRA6, GABRA1, GABRA2, GABRA4, GABRA3, GABRA5, GABRB1, GABRB2, GABRB3, GABRD, GABRE, GABRG3, GABRG2, GABRG1, GABRP, GABRR1, GABRR2, GABRR3, GABRQ)
Acetylcholine -> CHRNA1 group
Serotonin -> HTR1A group (HTR1A, HTR1E, HTR1F, HTR1D, HTR1B, HTR2B, HTR2A, HTR2C, HTR4, HTR5A, HTR6, HTR7, 102749347 [HTR5])
Histamine -> HRH1/HRH2/HRH3
MLN -> MLNR
NMU/NMS -> NMUR1/NMUR2
NPFF/NPVF -> NPFFR1/NPFFR2
PRLH -> PRLHR
PMCH -> MCHR1/MCHR2
GNRH1/102734468 [GNRH] -> GNRHR/102742574 [GNRHR]
TRH -> TRHR/102751109 [TRHR]
GIP -> GIPR
GCG -> GCGR
GCG -> GLP1R
ATP/UTP/ADP -> P2RX1 group (P2RX1, P2RX2, P2RX3, P2RX4, P2RX5, P2RX7, P2RX6)
L-Glutamate -> GRIA1 group (GRIA1, GRIA2, GRIA3, GRIA4, GRIK1, GRIK2, GRIK3, GRIK4, GRIK5, GRID2, GRIN1, GRIN2A, GRIN2B, GRIN2C, GRIN2D, GRIN3A, GRIN3B, 102751156 [GRID1])
L-Aspartate -> GRIA1 group
L-Cysteate -> GRIA1 group
L-Homocysteic acid -> GRIA1 group
APELA -> APLNR
AGT -> AGTR1/AGTR2
APLN -> APLNR
NPY/PPY -> NPY1R group (NPY1R, NPY2R, NPY4R2, NPY5R, GPR83)
FSHB/CGA -> FSHR
LHB/CGA -> LHCGR
TSHB/CGA -> TSHR
GPHA2/GPHB5 -> TSHR
Melatonin -> MTNR1A/MTNR1B/GPR50
1-Acyl-sn-glycerol 3-phosphate -> LPAR4 group (LPAR4, LPAR1, LPAR2, LPAR3)
GHRH -> GHRHR
PTH/PTH2 -> PTH1R/PTH2R
ADCYAP1 -> ADCYAP1R1
Glycine -> GLRA1 group (GLRA1, GLRA2, GLRA3, GLRB)
beta-Alanine -> GLRA1 group
Taurine -> GLRA1 group
N-Arachidonyldopamine -> TRPV1
NMB/GRP -> NMBR/GRPR/BRS3
KNG1 -> BDKRB1/BDKRB2
C3 -> C3AR1
Bombesin -> NMBR/GRPR/BRS3
NTS -> NTSR2
POMC/PDYN -> OPRD1 group (OPRD1, OPRK1, OPRM1, OPRL1)
Morphine -> OPRD1 group
Endomorphin-1/Endomorphin-2 -> OPRD1 group
Prostaglandin D2 -> PTGDR
Prostaglandin E2 -> PTGER2/PTGER3/PTGER4
Sphingosine 1-phosphate/Sphinganine 1-phosphate -> S1PR1 group (S1PR1, S1PR3, S1PR2, S1PR4, S1PR5)
Leukotriene B4 -> LTB4R/LTB4R2
SCT -> SCTR
VIP -> VIPR1
N-Oleoyldopamine -> TRPV1
Anandamide -> TRPV1
Porphyrin -> TSPO2/TSPO
Palmitoylethanolamide -> TRPV1
C5 -> C5AR1
CCK -> CCKAR/CCKBR
Lipoxin A4 -> FPR2
SST -> SSTR1 group (SSTR1, SSTR2, SSTR3, SSTR4, SSTR5)
HCRT -> HCRTR1/HCRTR2
Prostaglandin F2alpha -> PTGFR
Prostaglandin I2 -> PTGIR
Thromboxane A2 -> TBXA2R
AGT -> MAS1
RLN3 group (RLN3, INSL3, INSL5, 102748459 [RLN1_2]) -> RXFP2/RXFP3
L-Glutamate/L-Aspartate/L-Cysteate -> GRM1 group (GRM1, GRM2, GRM3, GRM4, GRM5, GRM6, GRM8)
102740189 [GH] -> 102740053 [GHR]
Cortisol -> NR3C1
Triiodothyronine/Thyroxine -> THRA/THRB
EDN1 -> EDNRB/102729478 [EDNRA]
GAL -> GALR2/102727566 [GALR1]
SPX -> GALR2/102727566 [GALR1]
TAC1/TAC4 -> TACR1
TAC1 -> TACR2
TAC3 -> TACR3
Adenosine -> ADORA1 group (ADORA1, ADORA2A, ADORA2B, 102730849 [ADORA1], 102738979 [ADORA3])
ATP/UTP/ADP -> P2RY2 group (P2RY2, P2RY1, P2RY4, P2RY6, LPAR6, LPAR4, P2RY14, P2RY8, P2RY13, 102743760 [CXCR8])
Leukotriene C4/Leukotriene D4/Leukotriene E4 -> CYSLTR1/CYSLTR2
4-Aminobutanoate -> GABBR2 group (GABBR2, GABBR1, GPR156, 102743554 [GABBR])
LEP -> LEPR
PRL -> PRLR
Progesterone -> PAQR9

Genes:
PRSS2 (102738811): trypsin-2 [K01312; EC 3.4.21.4]
102739415: cationic trypsin-like [K01312; EC 3.4.21.4]
102741213: LOW QUALITY PROTEIN: cationic trypsin-like [K01312; EC 3.4.21.4]
F2 (102736552): prothrombin-like [K01313; EC 3.4.21.5]
F2 (102746346): prothrombin [K01313; EC 3.4.21.5]
PLG (102744421): plasminogen isoform X2 [K01315; EC 3.4.21.7]
102725822: cathepsin G [K01319; EC 3.4.21.20]
GZMA (102728618): granzyme A [K01352; EC 3.4.21.78]
KNG1 (102735300): kininogen-1 isoform X1 [K03898]
F2R (102737791): proteinase-activated receptor 1 [K03914]
BDKRB1 (102729925): B1 bradykinin receptor [K03915]
BDKRB2 (102729944): B2 bradykinin receptor isoform X1 [K03916]
C3 (102735244): complement C3 [K03990]
C5 (102729346): complement C5 [K03994]
C3AR1 (102744140): C3a anaphylatoxin chemotactic receptor [K04009]
C5AR1 (102750538): C5a anaphylatoxin chemotactic receptor 1 [K04010]
CHRM1 (102748632): muscarinic acetylcholine receptor M1 [K04129]
CHRM2 (102738226): muscarinic acetylcholine receptor M2 [K04130]
CHRM3 (102732556): muscarinic acetylcholine receptor M3 [K04131]
CHRM4 (102742934): muscarinic acetylcholine receptor M4 [K04132]
CHRM5 (102747257): muscarinic acetylcholine receptor M5 [K04133]
ADRA1A (102734067): alpha-1A adrenergic receptor isoform X1 [K04135]
ADRA1B (102731415): alpha-1B adrenergic receptor [K04136]
ADRA1D (102730984): alpha-1D adrenergic receptor [K04137]
ADRA2A (102727516): adrenergic receptor alpha-2A [K04138]
ADRA2B (102746155): adrenergic receptor alpha-2B [K04139]
ADRA2C (102735145): adrenergic receptor alpha-2C [K04140]
ADRB1 (102726319): beta-1 adrenergic receptor [K04141]
ADRB2 (102730623): beta-2 adrenergic receptor [K04142]
ADRB3 (102730474): beta-3 adrenergic receptor [K04143]
DRD1 (102733361): D(1A) dopamine receptor [K04144]
DRD2 (102744630): D(2) dopamine receptor [K04145]
DRD3 (102738050): dopamine receptor D3 [K04146]
DRD4 (102742999): dopamine receptor D4 [K04147]
HRH1 (102740283): histamine H1 receptor [K04149]
HRH2 (102732761): histamine H2 receptor isoform X1 [K04150]
HRH3 (102729269): histamine receptor H3 [K04151]
HTR1A (102730778): 5-hydroxytryptamine receptor 1 [K04153]
HTR1E (102737934): 5-hydroxytryptamine receptor 1 [K04153]
HTR1F (102744462): 5-hydroxytryptamine receptor 1 [K04153]
HTR1D (102745775): 5-hydroxytryptamine receptor 1 [K04153]
HTR1B (102747630): 5-hydroxytryptamine receptor 1 [K04153]
HTR2B (102734362): 5-hydroxytryptamine receptor 2B isoform X1 [K04157]
HTR2A (102743632): 5-hydroxytryptamine receptor 2A [K04157]
HTR2C (102744476): 5-hydroxytryptamine receptor 2C [K04157]
HTR2A (102748816): 5-hydroxytryptamine receptor 2A-like [K04157]
HTR4 (102727376): 5-hydroxytryptamine receptor 4 isoform X2 [K04160]
HTR5A (102729696): 5-hydroxytryptamine receptor 5A [K04161]
102749347: 5-hydroxytryptamine receptor 5B [K04161]
HTR6 (102738768): 5-hydroxytryptamine receptor 6 [K04162]
HTR7 (102729446): 5-hydroxytryptamine receptor 7 isoform X2 [K04163]
AGTR1 (102733129): type-1 angiotensin II receptor [K04166]
AGTR2 (102742144): angiotensin II receptor type 2 [K04167]
NMBR (102732341): neuromedin B receptor [K04168]
GRPR (102738484): gastrin-releasing peptide receptor [K04169]
BRS3 (102731815): bombesin receptor subtype-3 [K04170]
FPR2 (102743612): formyl peptide receptor-like [K04173]
APLNR (102732559): apelin receptor [K04174]
CCKAR (102739104): cholecystokinin receptor type A [K04194]
CCKBR (102739478): gastrin/cholecystokinin type B receptor [K04195]
102729478: endothelin-1 receptor [K04197]
EDNRB (102750997): endothelin receptor type B [K04198]
MC1R (102727351): melanocortin 1 receptor [K04199]
MC2R (102744458): melanocortin 2 receptor [K04200]
MC3R (102729286): melanocortin 3 receptor [K04201]
MC4R (102730220): melanocortin 4 receptor [K04202]
NPY1R (102751164): neuropeptide Y receptor type 1 [K04204]
NPY2R (102741829): neuropeptide Y receptor type 2 [K04205]
NPY4R2 (102734141): neuropeptide Y receptor type 4 [K04206]
NPY5R (102725744): neuropeptide Y receptor type 5 [K04207]
GPR83 (102732968): G protein-coupled receptor 83 [K04210]
NTSR2 (102749479): neurotensin receptor 2 [K04212]
OPRD1 (102732966): delta-type opioid receptor [K04213]
OPRK1 (102738884): kappa-type opioid receptor [K04214]
OPRM1 (102737186): mu-type opioid receptor [K04215]
OPRL1 (102750755): nociceptin receptor [K04216]
SSTR1 (102728493): somatostatin receptor 1 [K04217]
SSTR2 (102734001): somatostatin receptor 2 [K04218]
SSTR3 (102731400): somatostatin receptor 3 [K04219]
SSTR4 (102748575): somatostatin receptor 4 [K04220]
SSTR5 (102739996): somatostatin receptor 5 [K04221]
TACR1 (102735676): substance-P receptor [K04222]
TACR2 (102738039): substance-K receptor [K04223]
TACR3 (102734049): neuromedin-K receptor [K04224]
AVPR1A (102735055): vasopressin V1a receptor [K04226]
AVPR1B (102746705): vasopressin V1b receptor [K04227]
AVPR2 (102749876): arginine vasopressin receptor 2 [K04228]
OXTR (102725993): oxytocin receptor [K04229]
102727566: galanin receptor 1 [K04230]
GALR2 (102726348): galanin receptor 2 [K04231]
F2RL1 (102737489): coagulation factor II (thrombin) receptor-like 1 [K04234]
F2RL2 (102738093): coagulation factor II (thrombin) receptor-like 2 [K04235]
F2RL3 (115938256): coagulation factor II (thrombin) receptor-like 3 [K04236]
HCRTR1 (102729890): hypocretin (orexin) receptor 1 [K04238]
HCRTR2 (102751173): hypocretin (orexin) receptor 2 [K04239]
NPFFR1 (102732244): neuropeptide FF receptor 1 [K04240]
UTS2R (102738000): urotensin 2 receptor [K04241]
FSHR (102732257): follicle stimulating hormone receptor [K04247]
LHCGR (102738722): lutropin-choriogonadotropic hormone receptor [K04248]
TSHR (102740083): thyrotropin receptor [K04249]
PTGER2 (102734368): prostaglandin E2 receptor EP2 subtype [K04259]
PTGER3 (102741125): prostaglandin E2 receptor EP3 subtype [K04260]
PTGER4 (102731769): prostaglandin E2 receptor EP4 subtype isoform X1 [K04261]
PTGFR (102744301): prostaglandin F2-alpha receptor [K04262]
PTGIR (102731412): prostacyclin receptor [K04263]
TBXA2R (102743608): thromboxane A2 receptor [K04264]
102730849: adenosine receptor A1 [K04265]
ADORA1 (102740567): adenosine receptor A1 [K04265]
ADORA2A (102739170): adenosine receptor A2a [K04266]
ADORA2B (102744451): adenosine receptor A2b [K04267]
102738979: adenosine receptor A3 [K04268]
P2RY2 (102737863): P2Y purinoceptor 2 [K04269]
P2RY1 (102729496): P2Y purinoceptor 1 [K04270]
P2RY4 (102751085): P2Y purinoceptor 4 [K04271]
P2RY6 (102749723): P2Y purinoceptor 6 [K04272]
LPAR6 (102735793): lysophosphatidic acid receptor 6 [K04273]
LPAR4 (102726033): lysophosphatidic acid receptor 4 [K04275]
102743760: C-X-C chemokine receptor type 8 [K04276]
CNR1 (102745723): cannabinoid receptor 1 [K04277]
CNR2 (102748461): cannabinoid receptor 2 [K04278]
PTAFR (102744963): platelet-activating factor receptor [K04279]
102742574: gonadotropin-releasing hormone receptor [K04280]
GNRHR (102750209): gonadotropin-releasing hormone receptor [K04280]
TRHR (102729351): thyrotropin-releasing hormone receptor [K04282]
102751109: LOW QUALITY PROTEIN: thyrotropin-releasing hormone receptor-like [K04282]
GHSR (102744515): growth hormone secretagogue receptor [K04284]
MTNR1A (102728343): melatonin receptor type 1A [K04285]
MTNR1B (102731363): melatonin receptor type 1B [K04286]
GPR50 (102728275): G protein-coupled receptor 50 [K04287]
S1PR1 (102740138): sphingosine 1-phosphate receptor 1 [K04288]
LPAR1 (102729934): lysophosphatidic acid receptor 1 [K04289]
S1PR3 (102738920): sphingosine 1-phosphate receptor 3 [K04290]
LPAR2 (102734002): lysophosphatidic acid receptor 2 [K04291]
S1PR2 (102747709): sphingosine 1-phosphate receptor 2 [K04292]
S1PR4 (102733311): sphingosine 1-phosphate receptor 4 [K04293]
LPAR3 (102734069): lysophosphatidic acid receptor 3 [K04294]
S1PR5 (102750751): sphingosine 1-phosphate receptor 5 [K04295]
LTB4R (102750639): leukotriene B4 receptor 1 [K04296]
LTB4R2 (102727221): leukotriene B4 receptor 2 [K04297]
P2RY14 (102740737): P2Y purinoceptor 14 [K04299]
MAS1 (102741970): proto-oncogene Mas [K04303]
RXFP2 (102733838): relaxin family peptide receptor 2 [K04307]
PRLHR (102733676): prolactin releasing hormone receptor [K04314]
MCHR1 (102746742): melanin-concentrating hormone receptor 1 [K04320]
CYSLTR1 (102725735): cysteinyl leukotriene receptor 1 [K04322]
CYSLTR2 (102734588): cysteinyl leukotriene receptor 2 [K04323]
PTGDR (102726682): prostaglandin D2 receptor [K04332]
CALCR (102746260): calcitonin receptor [K04576]
CALCRL (102736610): calcitonin receptor-like [K04577]
CRHR1 (102750183): corticotropin releasing hormone receptor 1 [K04578]
CRHR2 (102747389): corticotropin releasing hormone receptor 2 [K04579]
GIPR (102726802): gastric inhibitory polypeptide receptor [K04580]
GLP1R (102748835): glucagon-like peptide 1 receptor [K04581]
GCGR (102744975): glucagon receptor [K04583]
GHRHR (102731522): growth hormone releasing hormone receptor [K04584]
PTH1R (102751230): parathyroid hormone receptor 1 [K04585]
PTH2R (102750033): parathyroid hormone receptor 2 [K04586]
ADCYAP1R1 (102731219): pituitary adenylate cyclase-activating polypeptide type I receptor [K04587]
SCTR (102749569): secretin receptor [K04588]
VIPR1 (102726966): vasoactive intestinal peptide receptor 1 [K04589]
GRM1 (102733766): metabotropic glutamate receptor 1 [K04603]
GRM5 (102743020): metabotropic glutamate receptor 5 isoform X1 [K04604]
GRM2 (102745546): metabotropic glutamate receptor 2 [K04605]
GRM3 (102747417): metabotropic glutamate receptor 3 [K04606]
GRM4 (102731298): metabotropic glutamate receptor 4 [K04607]
GRM6 (102726240): metabotropic glutamate receptor 6 [K04608]
GRM8 (102741743): metabotropic glutamate receptor 8 [K04610]
GABBR2 (102741826): gamma-aminobutyric acid type B receptor subunit 2 [K04615]
102743554: gamma-aminobutyric acid type B receptor subunit 1-like [K04615]
GABBR1 (102749728): gamma-aminobutyric acid type B receptor subunit 1 [K04615]
GPR156 (102743003): gamma-aminobutyric acid type B receptor-like [K04617]
CHRNA1 (102738852): nicotinic acetylcholine receptor alpha-1 [K04803]
CHRNA2 (102735034): nicotinic acetylcholine receptor alpha-2 [K04804]
CHRNA3 (102728387): nicotinic acetylcholine receptor alpha-3 [K04805]
CHRNA4 (102728712): nicotinic acetylcholine receptor alpha-4 [K04806]
CHRNA5 (102729996): nicotinic acetylcholine receptor alpha-5 [K04807]
CHRNA6 (102737980): nicotinic acetylcholine receptor alpha-6 [K04808]
102726125: neuronal acetylcholine receptor subunit alpha-7 isoform X1 [K04809]
CHRNA9 (102741479): nicotinic acetylcholine receptor alpha-9 [K04810]
CHRNA10 (102739930): nicotinic acetylcholine receptor alpha-10 [K04811]
CHRNB1 (102730569): nicotinic acetylcholine receptor beta-1 [K04812]
CHRNB2 (102740178): nicotinic acetylcholine receptor beta-2 [K04813]
CHRNB3 (102737681): nicotinic acetylcholine receptor beta-3 [K04814]
CHRNB4 (102729697): nicotinic acetylcholine receptor beta-4 [K04815]
CHRND (102735546): nicotinic acetylcholine receptor delta [K04816]
CHRNE (102734994): nicotinic acetylcholine receptor epsilon [K04817]
CHRNG (102736032): nicotinic acetylcholine receptor gamma [K04818]
NMUR1 (102738281): neuromedin U receptor 1 [K05052]
NMUR2 (102735777): neuromedin U receptor 2 [K05053]
MCHR2 (102725961): melanin-concentrating hormone receptor 2 [K05054]
LEPR (102741188): leptin receptor isoform X1 [K05062]
102740053: growth hormone receptor [K05080]
PRLR (102746684): prolactin receptor [K05081]
GABRA6 (102738755): gamma-aminobutyric acid receptor subunit alpha-6 [K05175]
GABRA1 (102739064): gamma-aminobutyric acid receptor subunit alpha-1 [K05175]
GABRA2 (102740524): gamma-aminobutyric acid receptor subunit alpha-2 isoform X2 [K05175]
GABRA4 (102740822): gamma-aminobutyric acid receptor subunit alpha-4 [K05175]
GABRA3 (102742499): gamma-aminobutyric acid receptor subunit alpha-3 [K05175]
GABRA5 (102748911): gamma-aminobutyric acid receptor subunit alpha-5 isoform X1 [K05175]
GABRB1 (102734981): gamma-aminobutyric acid receptor subunit beta-1 [K05181]
GABRB2 (102740651): gamma-aminobutyric acid receptor subunit beta-2 [K05181]
GABRB3 (102748008): gamma-aminobutyric acid receptor subunit beta-3 [K05181]
GABRD (102729118): gamma-aminobutyric acid receptor subunit delta isoform X3 [K05184]
GABRE (102741886): gamma-aminobutyric acid receptor subunit epsilon [K05185]
GABRG3 (102730832): gamma-aminobutyric acid receptor subunit gamma-3 [K05186]
GABRG2 (102739560): gamma-aminobutyric acid receptor subunit gamma-2 isoform X2 [K05186]
GABRG1 (102740027): gamma-aminobutyric acid receptor subunit gamma-1 isoform X1 [K05186]
GABRP (102748358): gamma-aminobutyric acid receptor subunit pi isoform X1 [K05189]
GABRR1 (102731051): gamma-aminobutyric acid receptor subunit rho-1 [K05190]
GABRR2 (102731367): gamma-aminobutyric acid receptor subunit rho-2 isoform X1 [K05190]
GABRR3 (102746762): LOW QUALITY PROTEIN: gamma-aminobutyric acid receptor subunit rho-3 [K05190]
GABRQ (102733644): gamma-aminobutyric acid receptor subunit theta [K05192]
GLRA1 (102736068): glycine receptor alpha-1 [K05193]
GLRA2 (102750116): glycine receptor alpha-2 [K05194]
GLRA3 (102726453): glycine receptor alpha-3 [K05195]
GLRB (102740279): glycine receptor beta [K05196]
GRIA1 (102750204): glutamate receptor 1 [K05197]
GRIA2 (102736769): glutamate receptor 2 [K05198]
GRIA3 (102736531): glutamate receptor 3 [K05199]
GRIA4 (102744586): glutamate receptor 4 [K05200]
GRIK1 (102740440): glutamate receptor, ionotropic kainate 1 [K05201]
GRIK2 (102741029): glutamate receptor, ionotropic kainate 2 [K05202]
GRIK3 (102742890): glutamate receptor, ionotropic kainate 3 [K05203]
GRIK4 (102733969): glutamate receptor, ionotropic kainate 4 [K05204]
GRIK5 (102743798): glutamate receptor, ionotropic kainate 5 [K05205]
102751156: glutamate receptor delta-1 subunit [K05206]
GRID2 (102726335): glutamate receptor delta-2 subunit [K05207]
GRIN1 (102729649): glutamate receptor ionotropic, NMDA 1 isoform X1 [K05208]
GRIN2A (102749455): glutamate receptor ionotropic, NMDA 2A [K05209]
GRIN2B (102736063): glutamate receptor ionotropic, NMDA 2B [K05210]
GRIN2C (102745823): glutamate receptor ionotropic, NMDA 2C [K05211]
GRIN2D (102748893): glutamate receptor ionotropic, NMDA 2D [K05212]
GRIN3A (102732929): glutamate receptor ionotropic, NMDA 3A isoform X3 [K05213]
GRIN3B (102735794): LOW QUALITY PROTEIN: glutamate receptor ionotropic, NMDA 3B [K05214]
P2RX1 (102736038): P2X purinoceptor 1 isoform X1 [K05215]
P2RX2 (102739226): P2X purinoceptor 2 isoform X1 [K05216]
P2RX3 (102727998): P2X purinoceptor 3 [K05217]
P2RX4 (102739388): P2X purinoceptor 4 isoform X3 [K05218]
P2RX5 (102745196): P2X purinoceptor 5 [K05219]
P2RX7 (102740186): P2X purinoceptor 7 isoform X1 [K05220]
P2RX6 (102743118): P2X purinoceptor 6 [K05221]
TRPV1 (102744568): transient receptor potential cation channel subfamily V member 1 [K05222]
NMB (102728956): neuromedin B [K05223]
GRP (102748162): gastrin-releasing peptide [K05224]
APLN (102739691): apelin [K05225]
CCK (102738434): cholecystokinin [K05226]
POMC (102748346): proopiomelanocortin [K05228]
PMCH (102728294): pro-melanin-concentrating hormone [K05229]
NPY (102729902): neuropeptide Y [K05232]
PPY (102732551): pancreatic polypeptide [K05234]
NTS (102732321): neurotensin [K05235]
SST (102742704): somatostatin [K05237]
TAC1 (102739122): tachykinin 1 [K05239]
TAC3 (102743937): tachykinin 3 [K05240]
TAC4 (115937494): tachykinin 4 [K05241]
AVP (102734164): arginine vasopressin [K05242]
GAL (102731897): galanin [K05244]
HCRT (102744646): hypocretin (orexin) neuropeptide [K05246]
NPFF (102737844): neuropeptide FF-amide peptide [K05247]
UTS2 (102748116): urotensin 2 [K05248]
NMU (115940095): neuromedin U [K05249]
FSHB (102745211): follitropin subunit beta [K05250]
TSHB (102744995): thyrotropin subunit beta [K05251]
102734468: gonadotropin-releasing hormone [K05252]
GNRH1 (102734768): gonadotropin-releasing hormone [K05252]
TRH (102728302): thyrotropin-releasing hormone [K05253]
GHRL (102732293): ghrelin [K05254]
CRH (102750297): corticotropin-releasing hormone [K05256]
UCN2 (102746972): urocortin 2/3 [K05257]
UCN3 (102750547): urocortin 2/3 [K05257]
GIP (102739111): gastric inhibitory polypeptide [K05258]
GCG (102742626): glucagon [K05259]
GHRH (102735378): growth hormone-releasing hormone [K05260]
PTH (102748398): parathyroid hormone [K05261]
ADCYAP1 (102742136): pituitary adenylate cyclase-activating polypeptide [K05262]
SCT (102734938): secretin [K05263]
VIP (102742392): vasoactive intestinal peptide [K05264]
MLN (102731811): motilin [K05265]
MLNR (102740235): motilin receptor [K05266]
NPBWR1 (102747170): neuropeptides B/W receptor 1 [K05268]
PRLH (115936645): prolactin-releasing peptide [K05269]
LEP (102749521): leptin [K05424]
102740189: growth hormone [K05438]
PRL (102743308): prolactin [K05439]
THRA (102735009): thyroid hormone receptor alpha [K05547]
TSPO2 (102725581): translocator protein [K05770]
TSPO (102741874): translocator protein [K05770]
NR3C1 (102745145): glucocorticoid receptor [K05771]
DRD5 (102739048): D(1B) dopamine receptor [K05840]
IAPP (102730814): islet amyloid polypeptide [K08039]
THRB (102734688): thyroid hormone receptor beta [K08362]
KISS1R (102729966): KISS1 receptor [K08374]
NPFFR2 (102746500): neuropeptide FF receptor 2 [K08375]
NPBWR2 (102727438): neuropeptides B/W receptor 2 [K08377]
P2RY8 (102735701): P2Y purinoceptor 8 [K08386]
P2RY13 (102731545): P2Y purinoceptor 13 [K08388]
RXFP3 (102749729): relaxin family peptide receptor 3 [K08397]
LHB (102728900): lutropin subunit beta [K08521]
CGA (102737633): glycoprotein hormones alpha chain [K08522]
AGT (102742950): angiotensinogen [K09821]
102734538: calcitonin gene-related peptide 1 [K12332]
ADM (102739938): adrenomedullin [K12333]
PDYN (102729686): proenkephalin B (prodynorphin) [K15840]
EDN1 (102730126): endothelin-1 [K16366]
102748459: relaxin 1/2 [K21998]
INSL3 (102726676): insulin-like 3 [K21999]
RLN3 (102744095): relaxin 3 [K22000]
INSL5 (102742975): insulin-like 5 [K22001]
KISS1 (102743164): metastasis-suppressor KiSS-1 [K23140]
UCN (102746714): urocortin [K23142]
PTH2 (102728893): tuberoinfundibular peptide of 39 residues [K23143]
SLURP1 (102733317): secreted Ly-6/uPAR-related protein 1 [K23681]
SLURP2 (102733913): secreted Ly-6/uPAR-related protein 2 [K23682]
UTS2B (102740697): urotensin-2B [K24267]
APELA (102747322): apelin receptor early endogenous ligand [K25355]
LYPD6 (102742387): Ly-6/uPAR domain-containing protein 6 [K25367]
LYPD6B (102742972): Ly-6/uPAR domain-containing protein 6B [K25368]
LYNX1 (102732020): Ly-6/neurotoxin-like protein 1 [K25369]
GPHA2 (102728060): glycoprotein hormone alpha-2 [K25483]
GPHB5 (102727133): glycoprotein hormone beta-5 [K25484]
NMS (115941316): neuromedin S [K25690]
NPS (115936679): neuropeptide S [K25691]
NPVF (102725767): pro-FMRFamide-related neuropeptide VF [K25692]
SPX (102734924): spexin [K25694]
PAQR9 (102741566): membrane progestin receptor epsilon [K26170]
OGFR (102747484): opioid growth factor receptor [K27951]
OGFRL1 (102750499): opioid growth factor receptor [K27951]
